Galactose metabolism in Kaistia soli DSM 19436
Subsystem of EMBL GEMs Kaistia soli DSM 19436, a genome-scale metabolic model of Kaistia soli DSM 19436. It holds 3 reactions and 1 gene.
The model file names no subsystems; reactions are grouped by the subsystem or pathway that their identifiers have in BiGG, VMH, KEGG or MetaCyc, so a group may be only a fragment of its pathway.

reaction | equation | compartment | EC | gene rule | PMID
6PGALSZ: 6-phospho-beta-galactosidase | H2O + Lactose-6-phosphate → D-Glucose + D-Galactose 6-phosphate | cytosol | - | WP_073055735.1 | -
GAL6PI: Galactose-6-phosphate isomerase | D-Galactose 6-phosphate ⇌ D-Tagatose 6-phosphate | cytosol | - | - | -
GALT: Galactose 1 phosphate uridylyltransferase | Alpha-D-Galactose 1-phosphate + H+ + UTP ⇌ Diphosphate + UDPgalactose | cytosol | 2.7.7.64 | - | -